A KEGG organism pathway
Organism: Candidatus Protofrankia datiscae (Prokaryotes > Bacteria > Actinomycetota > Protofrankia)
Projected from a reference pathway through KEGG orthologs, so not all of it need apply to this organism.

Reaction sequence 1 (genes listed for only part of it)
1. L-Aspartate => 4-Phospho-L-aspartate. ATP + L-Aspartate <=> ADP + 4-Phospho-L-aspartate (R00480, EC 2.7.2.4). Catalysed by aspartate kinase: FsymDg_0585.
2. 4-Phospho-L-aspartate => L-Aspartate 4-semialdehyde. L-Aspartate 4-semialdehyde + Orthophosphate + NADP+ <=> 4-Phospho-L-aspartate + NADPH + H+ (R02291, EC 1.2.1.11). Catalysed by aspartate-semialdehyde dehydrogenase: FsymDg_0584.
3. L-Aspartate 4-semialdehyde <=> L-Homoserine. L-Homoserine + NAD+ <=> L-Aspartate 4-semialdehyde + NADH + H+ (R01773, EC 1.1.1.3). Catalysed by homoserine dehydrogenase: FsymDg_3861. Alternatively: L-Homoserine + NADP+ <=> L-Aspartate 4-semialdehyde + NADPH + H+ (R01775, EC 1.1.1.3). Catalysed by homoserine dehydrogenase: FsymDg_3861.
4. L-Homoserine <=> O-Succinyl-L-homoserine. Succinyl-CoA + L-Homoserine <=> CoA + O-Succinyl-L-homoserine (R01777, EC 2.3.1.46). Catalysed by homoserine O-acetyltransferase/O-succinyltransferase: FsymDg_3573.
5. O-Succinyl-L-homoserine => L-Cystathionine. O-Succinyl-L-homoserine + L-Cysteine <=> L-Cystathionine + Succinate (R03260, EC 2.5.1.48). Catalysed by cystathionine gamma-synthase: FsymDg_0713.
6. From the product of step 3: L-Homoserine => O-Phospho-L-homoserine. ATP + L-Homoserine <=> ADP + O-Phospho-L-homoserine (R01771, EC 2.7.1.39). Catalysed by homoserine kinase: FsymDg_3859.
7. O-Phospho-L-homoserine => L-Cystathionine. Reaction R13363. No gene is listed for this step.
8. L-Cystathionine => L-Homocysteine. Reaction R01286. No gene is listed for this step.
9. L-Homocysteine => L-Methionine. 5-Methyltetrahydrofolate + L-Homocysteine <=> Tetrahydrofolate + L-Methionine (R00946, EC 2.1.1.13). Catalysed by 5-methyltetrahydrofolate--homocysteine methyltransferase: FsymDg_2275.

Reaction sequence 2 (genes listed for only part of it)
1. L-Methionine => S-Adenosyl-L-methionine. Orthophosphate + Diphosphate + S-Adenosyl-L-methionine <=> ATP + L-Methionine + H2O (R00177, EC 2.5.1.6). Catalysed by S-adenosylmethionine synthetase: FsymDg_0436, FsymDg_3309.
2. S-Adenosyl-L-methionine => S-Adenosylmethioninamine. Reaction R00178. No gene is listed for this step.
3. S-Adenosylmethioninamine => 5'-Methylthioadenosine. Reaction R01920. No gene is listed for this step.
4. 5'-Methylthioadenosine => 5-Methylthio-D-ribose. 5'-Methylthioadenosine + H2O <=> Adenine + 5-Methylthio-D-ribose (R01401, EC 3.2.2.9). Catalysed by adenosylhomocysteine nucleosidase: FsymDg_1477.
5. 5-Methylthio-D-ribose => S-Methyl-5-thio-D-ribose 1-phosphate. Reaction R04143. No gene is listed for this step.
- Alternative to steps 4-5: 5'-Methylthioadenosine => S-Methyl-5-thio-D-ribose 1-phosphate. 5'-Methylthioadenosine + Orthophosphate <=> Adenine + S-Methyl-5-thio-D-ribose 1-phosphate (R01402, EC 2.4.2.28). Catalysed by purine-nucleoside/S-methyl-5'-thioadenosine phosphorylase / adenosine deaminase: FsymDg_3108.
6. S-Methyl-5-thio-D-ribose 1-phosphate <=> S-Methyl-5-thio-D-ribulose 1-phosphate (R04420, EC 5.3.1.23). Catalysed by methylthioribose-1-phosphate isomerase: FsymDg_0434.
7. S-Methyl-5-thio-D-ribulose 1-phosphate => 2,3-Diketo-5-methylthiopentyl-1-phosphate. S-Methyl-5-thio-D-ribulose 1-phosphate <=> 2,3-Diketo-5-methylthiopentyl-1-phosphate + H2O (R07392, EC 4.2.1.109). Catalysed by methylthioribulose-1-phosphate dehydratase: FsymDg_0435.
8. 2,3-Diketo-5-methylthiopentyl-1-phosphate => 2-Hydroxy-3-keto-5-methylthiopentenyl-1-phosphate. Reaction R07393. No gene is listed for this step.
9. 2-Hydroxy-3-keto-5-methylthiopentenyl-1-phosphate => 1,2-Dihydroxy-5-(methylthio)pent-1-en-3-one. Reaction R07394. No gene is listed for this step.
- Alternative to steps 8-9: 2,3-Diketo-5-methylthiopentyl-1-phosphate => 1,2-Dihydroxy-5-(methylthio)pent-1-en-3-one. 2,3-Diketo-5-methylthiopentyl-1-phosphate + H2O <=> 1,2-Dihydroxy-5-(methylthio)pent-1-en-3-one + Orthophosphate (R07395, EC 3.1.3.77). Catalysed by enolase-phosphatase E1: FsymDg_0433.
10. 1,2-Dihydroxy-5-(methylthio)pent-1-en-3-one => 4-Methylthio-2-oxobutanoic acid. 1,2-Dihydroxy-5-(methylthio)pent-1-en-3-one + Oxygen <=> 4-Methylthio-2-oxobutanoic acid + Formate (R07364, EC 1.13.11.54). Catalysed by 1,2-dihydroxy-3-keto-5-methylthiopentene dioxygenase: FsymDg_0432.
11. 4-Methylthio-2-oxobutanoic acid => L-Methionine. Reaction R07396 or R12507. No gene is listed for this step.

Reaction sequence 3 (genes listed for only part of it)
1. L-Methionine => S-Adenosyl-L-methionine. Reaction R00177 (FsymDg_0436, FsymDg_3309), as in step 1 of reaction sequence 2.
2. S-Adenosyl-L-methionine => S-Adenosyl-L-homocysteine. Reaction R04858. No gene is listed for this step.
3. S-Adenosyl-L-homocysteine => L-Homocysteine. S-Adenosyl-L-homocysteine + H2O <=> Adenosine + L-Homocysteine (R00192, EC 3.13.2.1). Catalysed by adenosylhomocysteinase: FsymDg_1096.
4. L-Serine + L-Homocysteine => L-Cystathionine. L-Serine + L-Homocysteine <=> L-Cystathionine + H2O (R01290, EC 4.2.1.22). Catalysed by cystathionine beta-synthase: FsymDg_0714.

Further reactions
- S-Adenosyl-L-homocysteine => S-Ribosyl-L-homocysteine. S-Adenosyl-L-homocysteine + H2O <=> S-Ribosyl-L-homocysteine + Adenine (R00194, EC 3.2.2.9). Catalysed by adenosylhomocysteine nucleosidase: FsymDg_1477.
- S-Adenosyl-L-methionine => 1-Aminocyclopropane-1-carboxylate. S-Adenosyl-L-methionine <=> 1-Aminocyclopropane-1-carboxylate + 5'-Methylthioadenosine (R00179, EC 4.4.1.14). Catalysed by 1-aminocyclopropane-1-carboxylate synthase 1/2/6: FsymDg_0633.
- Methanethiol => L-Methionine. O-Acetyl-L-homoserine + Methanethiol <=> L-Methionine + Acetate (R00651, EC 2.5.1.49). Catalysed by O-acetylhomoserine (thiol)-lyase: FsymDg_1994, FsymDg_3574.
- 1,2-Dihydroxy-5-(methylthio)pent-1-en-3-one => 3-(Methylthio)propanoate. 1,2-Dihydroxy-5-(methylthio)pent-1-en-3-one + Oxygen <=> 3-(Methylthio)propanoate + Formate + CO (R07363, EC 1.13.11.53). Catalysed by 1,2-dihydroxy-3-keto-5-methylthiopentene dioxygenase: FsymDg_0432.
- L-Homoserine => O-Acetyl-L-homoserine. Acetyl-CoA + L-Homoserine <=> CoA + O-Acetyl-L-homoserine (R01776, EC 2.3.1.31). Catalysed by homoserine O-acetyltransferase/O-succinyltransferase: FsymDg_3573.
- O-Acetyl-L-homoserine => L-Homocysteine. O-Acetyl-L-homoserine + Hydrogen sulfide <=> L-Homocysteine + Acetate (R01287, EC 2.5.1.49). Catalysed by O-acetylhomoserine (thiol)-lyase: FsymDg_1994, FsymDg_3574.
- O-Acetyl-L-homoserine => L-Homocysteine. O-Acetyl-L-homoserine + Thiosulfate + Thioredoxin + H+ <=> L-Homocysteine + Sulfite + Thioredoxin disulfide + Acetate (R02026). Catalysed by cystathionine gamma-synthase: FsymDg_0713; O-acetylhomoserine (thiol)-lyase: FsymDg_1994, FsymDg_3574.
- O-Acetyl-L-homoserine => L-Cystathionine. O-Acetyl-L-homoserine + L-Cysteine <=> L-Cystathionine + Acetate (R03217, EC 2.5.1.48). Catalysed by cystathionine gamma-synthase: FsymDg_0713.
- O-Succinyl-L-homoserine => 2-Oxobutanoate. O-Succinyl-L-homoserine + H2O <=> 2-Oxobutanoate + Succinate + Ammonia (R00999, EC 2.5.1.48). Catalysed by cystathionine gamma-synthase: FsymDg_0713.
- 2-Oxobutanoate <=> (S)-2-Aminobutanoate. (S)-2-Aminobutanoate + 2-Oxoglutarate <=> 2-Oxobutanoate + L-Glutamate (R10991, EC 2.6.1.42). Catalysed by branched-chain amino acid aminotransferase: FsymDg_3753.
- (S)-2-Aminobutanoate => gamma-L-Glutamyl-L-2-aminobutyrate. ATP + L-Glutamate + (S)-2-Aminobutanoate <=> ADP + Orthophosphate + gamma-L-Glutamyl-L-2-aminobutyrate (R10993, EC 6.3.2.2). Catalysed by glutamate---cysteine ligase: FsymDg_4501.
- O-Succinyl-L-homoserine => L-Homocysteine. O-Succinyl-L-homoserine + Hydrogen sulfide <=> L-Homocysteine + Succinate (R01288, EC 2.5.1.48). Catalysed by cystathionine gamma-synthase: FsymDg_0713.
- 3-Sulfino-L-alanine => 3-Sulfinylpyruvate. 3-Sulfino-L-alanine + 2-Oxoglutarate <=> 3-Sulfinylpyruvate + L-Glutamate (R02619, EC 2.6.1.1). Catalysed by aspartate aminotransferase: FsymDg_3978.
- Mercaptopyruvate => Pyruvate. Mercaptopyruvate + Thioredoxin <=> Hydrogen sulfide + Pyruvate + Thioredoxin disulfide (R03105, EC 2.8.1.2). Catalysed by thiosulfate/3-mercaptopyruvate sulfurtransferase: FsymDg_1738, FsymDg_4088.
- L-Cysteine <=> Mercaptopyruvate. L-Cysteine + 2-Oxoglutarate <=> Mercaptopyruvate + Glutamate (R00896, EC 2.6.1.1). Catalysed by aspartate aminotransferase: FsymDg_3978.
- L-Cysteate <=> 3-Sulfopyruvate. L-Cysteate + 2-Oxoglutarate <=> 3-Sulfopyruvate + L-Glutamate (R02433, EC 2.6.1.1). Catalysed by aspartate aminotransferase: FsymDg_3978.
- O-Phospho-L-serine <=> 3-Phosphonooxypyruvate. O-Phospho-L-serine + 2-Oxoglutarate <=> 3-Phosphonooxypyruvate + L-Glutamate (R04173, EC 2.6.1.52). Catalysed by phosphoserine aminotransferase: FsymDg_0252.
- 3-Phosphonooxypyruvate <=> 3-Phospho-D-glycerate. 3-Phospho-D-glycerate + NAD+ <=> 3-Phosphonooxypyruvate + NADH + H+ (R01513, EC 1.1.1.95). Catalysed by D-3-phosphoglycerate dehydrogenase / 2-oxoglutarate reductase: FsymDg_3759.
- (2R)-3-Sulfolactate <=> 3-Sulfopyruvate. (2R)-3-Sulfolactate + NAD+ <=> 3-Sulfopyruvate + NADH + H+ (R07136, EC 1.1.1.37). Catalysed by malate dehydrogenase: FsymDg_3885.

The pathway described above: Cysteine and methionine metabolism - Candidatus Protofrankia datiscae
KEGG pathway fsy00270
Class: Metabolism > Amino acid metabolism
